One subsystem of 16bestgem Ascophyllum nodosum MALE, a genome-scale metabolic model of Ascophyllum nodosum: 4 reactions and 6 genes.

1. RXN-12753
   NADH + H2O => (S)-NADHX  (cytosol)

2. (6S)-beta-6-Hydroxy-1,4,5,6-tetrahydronicotinamide-adenine-
   ATP + (S)-NADHX => H+ + phosphate + NADH + ADP  (cytosol)
   Genes: A_nodosum_M_contig66_56_1

3. RXN-12754
   NADH + H2O => (R)-NADHX  (cytosol)

4. (6R)-6beta-hydroxy-1,4,5,6-tetrahydronicotinamide-adenine-dinucleotide 6-epimerase
   (R)-NADHX => (S)-NADHX  (cytosol)
   Genes: (A_nodosum_M_contig1042_20_1) or (A_nodosum_M_contig58_37_1) or (A_nodosum_M_contig4_147_3) or (A_nodosum_M_contig642_28_1 and A_nodosum_M_contig4_147_3 and A_nodosum_M_contig642_27_1)

Subsystem: NADH repair